Protein biosynthesis > aminoacyl-tRNA synthetase activities > lysine-tRNA ligase
Lotus japonicus, MapMan bin assignment (MapMan store resource 543)

Identifier: 17.2.13
Parent bin: Protein biosynthesis > aminoacyl-tRNA synthetase activities

Genes assigned to this bin (3):
- lotjagi6g1v0240700
- lotjagi2g1v0226400
- lotjagi4g1v0302800
